Organism: Xanthomarina maritima. Proteins placed by automatic annotation (unreviewed entries).

Sub-pathway: pyridoxine 5'-phosphate from D-erythrose 4-phosphate
Step 3 of 5: phosphoserine transaminase (EC 2.6.1.52). Genes: serC (FVF61_02665, A0A5D0GJU8)
  O-phospho-L-serine + 2-oxoglutarate = 3-phosphooxypyruvate + L-glutamate [RHEA:14329]
  4-(phosphooxy)-L-threonine + 2-oxoglutarate = (R)-3-hydroxy-2-oxo-4-phosphooxybutanoate + L-glutamate [RHEA:16573]
Step 5 of 5: pyridoxine 5'-phosphate synthase (EC 2.6.99.2). Genes: pdxJ (FVF61_07745, A0A5D0G8B0)
  3-amino-2-oxopropyl phosphate + 1-deoxy-D-xylulose 5-phosphate = pyridoxine 5'-phosphate + phosphate + 2 H2O + H(+) [RHEA:15265]

Pathway: pyridoxine 5'-phosphate biosynthesis (cofactor biosynthesis) in Xanthomarina maritima.
